Organism: Lonicera japonica
Source: MapMan bin assignment (PLAZA 5.0)

Subgroup 1 (2):
Lj8C381T1, Lj5A116T63

Subgroup 2 (1):
Lj1C985G13

MapMan bin: Protein modification > phosphorylation > TKL protein kinase superfamily > LRR-XIII protein kinase families
Identifier: 18.4.1.13
Parent bin: Protein modification > phosphorylation > TKL protein kinase superfamily
Child terms with annotated genes: Protein modification > phosphorylation > TKL protein kinase superfamily > LRR-XIII protein kinase families > protein kinase (LRR-XIIIa) (2); Protein modification > phosphorylation > TKL protein kinase superfamily > LRR-XIII protein kinase families > protein kinase (LRR-XIIIb) (1)
